One subsystem of 698960.3 (emmamglass/bacterialvaginosis_interactions), a genome-scale metabolic model of Gardnerella greenwoodii 00703Dmash: 4 reactions and 7 genes.
The model file names no subsystems; reactions are grouped by the subsystem or pathway that their identifiers have in BiGG, VMH, KEGG or MetaCyc, so a group may be only a fragment of its pathway.
Gene identifiers with a prefix, such as bbf:BBB_0459, appear to be sequence matches in KEGG and can belong to other species.

1. Lactose galactohydrolase, EC 3.2.1.108
   beta-Lactose + H2O ⇌ beta D-Galactose + ALPHA-D-GLUCOSE  (cytosol)
   Genes: bbf:BBB_0459 or bbp:BBPR_0482

2. Sucrose Alpha-Glucohydrolase, EC 3.2.1.10, 3.2.1.20, 3.2.1.26
   Sucrose + H2O ⇌ D-Fructose + ALPHA-D-GLUCOSE  (cytosol)
   Genes: gva:HMPREF0424_1332 or gwc:GWCH70_0704

3. 4-epimerase, EC 5.1.3.2
   UDP-glucose ⇌ UDP-galactose  (cytosol)
   Genes: gva:HMPREF0424_1119

4. UDP-D-galactopyranose furanomutase, EC 5.4.99.9
   UDP-galactose ⇌ UDP-D-galacto-1,4-furanose  (cytosol)
   Genes: lacy:A4V08_23345 or gva:HMPREF0424_1179

Genes: bbf:BBB_0459, bbp:BBPR_0482, gva:HMPREF0424_1332, gwc:GWCH70_0704, lacy:A4V08_23345, gva:HMPREF0424_1179, gva:HMPREF0424_1119

Subsystem: Galactose metabolism